XMP biosynthesis via salvage pathway in Desulfosarcina alkanivorans

Class: Purine metabolism. Proteins placed by automatic annotation (unreviewed entries).

Other members. Genes: gpt (DSCA_07700, A0A5K7YFN1)
